# Inositol phosphate metabolism - Danaus plexippus (monarch butterfly)
KEGG pathway dpl00562
Organism: Danaus plexippus (monarch butterfly) (Eukaryotes > Animals > Insects > Lepidoptera)
Projected from a reference pathway through KEGG orthologs, so not all of it need apply to this organism.
Class: Metabolism > Carbohydrate metabolism

Inositol phosphate metabolism, PI=> PIP2 => Ins(1,4,5)P3 => Ins(1,3,4,5)P4 (module M00130, complete in this genome):
1. 1-Phosphatidyl-D-myo-inositol => 1-Phosphatidyl-1D-myo-inositol 4-phosphate. ATP + 1-Phosphatidyl-D-myo-inositol <=> ADP + 1-Phosphatidyl-1D-myo-inositol 4-phosphate (R03361, EC 2.7.1.67). Catalysed by phosphatidylinositol 4-kinase A: KGM_207018; phosphatidylinositol 4-kinase B: KGM_208978.
2. 1-Phosphatidyl-1D-myo-inositol 4-phosphate => 1-Phosphatidyl-D-myo-inositol 4,5-bisphosphate. ATP + 1-Phosphatidyl-1D-myo-inositol 4-phosphate <=> ADP + 1-Phosphatidyl-D-myo-inositol 4,5-bisphosphate (R03469, EC 2.7.1.68). Catalysed by 1-phosphatidylinositol-4-phosphate 5-kinase: KGM_203637.
3. 1-Phosphatidyl-D-myo-inositol 4,5-bisphosphate => D-myo-Inositol 1,4,5-trisphosphate. 1-Phosphatidyl-D-myo-inositol 4,5-bisphosphate + H2O <=> D-myo-Inositol 1,4,5-trisphosphate + 1,2-Diacyl-sn-glycerol (R03435, EC 3.1.4.11). Catalysed by phosphatidylinositol phospholipase C, gamma-1: KGM_207160; phosphatidylinositol phospholipase C, beta: KGM_212588.
4. D-myo-Inositol 1,4,5-trisphosphate => 1D-myo-Inositol 1,3,4,5-tetrakisphosphate. ATP + D-myo-Inositol 1,4,5-trisphosphate <=> ADP + 1D-myo-Inositol 1,3,4,5-tetrakisphosphate (R03433, EC 2.7.1.127). Catalysed by 1D-myo-inositol-triphosphate 3-kinase: KGM_208514, KGM_213804.

Inositol phosphate metabolism, Ins(1,3,4,5)P4 => Ins(1,3,4)P3 => myo-inositol (module M00131, partly present):
1. 1D-myo-Inositol 1,3,4,5-tetrakisphosphate => 1D-myo-Inositol 1,3,4-trisphosphate. 1D-myo-Inositol 1,3,4,5-tetrakisphosphate + H2O <=> 1D-myo-Inositol 1,3,4-trisphosphate + Orthophosphate (R03430, EC 3.1.3.56). Catalysed by inositol polyphosphate 5-phosphatase INPP5A: KGM_210258.
2. 1D-myo-Inositol 1,3,4-trisphosphate => D-myo-Inositol 3,4-bisphosphate. 1D-myo-Inositol 1,3,4-trisphosphate + H2O <=> D-myo-Inositol 3,4-bisphosphate + Orthophosphate (R03427, EC 3.1.3.57). Catalysed by inositol polyphosphate 1-phosphatase: KGM_211277.
3. D-myo-Inositol 3,4-bisphosphate => 1D-myo-Inositol 3-phosphate. Reaction R04372. No gene is listed for this step.
4. 1D-myo-Inositol 3-phosphate => myo-Inositol. 1D-myo-Inositol 3-phosphate + H2O <=> myo-Inositol + Orthophosphate (R01187, EC 3.1.3.25). Catalysed by myo-inositol-1(or 4)-monophosphatase: KGM_215056.

Inositol phosphate metabolism, Ins(1,3,4)P3 => phytate (module M00132, partly present):
1. 1D-myo-Inositol 1,3,4-trisphosphate => 1D-myo-Inositol 1,3,4,6-tetrakisphosphate. ATP + 1D-myo-Inositol 1,3,4-trisphosphate <=> ADP + 1D-myo-Inositol 1,3,4,6-tetrakisphosphate (R03429, EC 2.7.1.159). Catalysed by inositol-1,3,4-trisphosphate 5/6-kinase / inositol-tetrakisphosphate 1-kinase: KGM_207895.
2. 1D-myo-Inositol 1,3,4,6-tetrakisphosphate => 1D-myo-Inositol 1,3,4,5,6-pentakisphosphate. ATP + 1D-myo-Inositol 1,3,4,6-tetrakisphosphate <=> ADP + 1D-myo-Inositol 1,3,4,5,6-pentakisphosphate (R03478, EC 2.7.1.140). Catalysed by inositol-polyphosphate multikinase: KGM_213172.
3. 1D-myo-Inositol 1,3,4,5,6-pentakisphosphate => Phytic acid. Reaction R05202. No gene is listed for this step.

Further reactions:
  1-Phosphatidyl-D-myo-inositol => Inositol 1-phosphate. 1-Phosphatidyl-D-myo-inositol + H2O <=> Inositol 1-phosphate + 1,2-Diacyl-sn-glycerol (R03332, EC 3.1.4.11). Catalysed by phosphatidylinositol phospholipase C, gamma-1: KGM_207160; phosphatidylinositol phospholipase C, beta: KGM_212588.
  Inositol 1-phosphate => myo-Inositol. Inositol 1-phosphate + H2O <=> myo-Inositol + Orthophosphate (R01185, EC 3.1.3.25). Catalysed by myo-inositol-1(or 4)-monophosphatase: KGM_215056.
  3-Oxopropanoate => Acetyl-CoA. 3-Oxopropanoate + CoA + NAD+ <=> Acetyl-CoA + CO2 + NADH + H+ (R00705, EC 1.2.1.18, 1.2.1.27). Catalysed by malonate-semialdehyde dehydrogenase (acetylating) / methylmalonate-semialdehyde dehydrogenase: KGM_206635.
  3-Oxopropanoate => Acetyl-CoA. 3-Oxopropanoate + CoA + NADP+ <=> Acetyl-CoA + CO2 + NADPH + H+ (R00706, EC 1.2.1.18). Catalysed by malonate-semialdehyde dehydrogenase (acetylating) / methylmalonate-semialdehyde dehydrogenase: KGM_206635.
  Glycerone phosphate => D-Glyceraldehyde 3-phosphate. D-Glyceraldehyde 3-phosphate <=> Glycerone phosphate (R01015, EC 5.3.1.1). Catalysed by triosephosphate isomerase (TIM): KGM_200089.
  myo-Inositol => D-Glucuronate. myo-Inositol + Oxygen <=> D-Glucuronate + H2O (R01184, EC 1.13.99.1). Catalysed by inositol oxygenase: KGM_206864, KGM_207078.
  myo-Inositol => 1-Phosphatidyl-D-myo-inositol. CDP-diacylglycerol + myo-Inositol <=> CMP + 1-Phosphatidyl-D-myo-inositol (R01802, EC 2.7.8.11). Catalysed by CDP-diacylglycerol--inositol 3-phosphatidyltransferase: KGM_201781.
  1-Phosphatidyl-D-myo-inositol => 1-Phosphatidyl-1D-myo-inositol 3-phosphate. ATP + 1-Phosphatidyl-D-myo-inositol <=> ADP + 1-Phosphatidyl-1D-myo-inositol 3-phosphate (R03362, EC 2.7.1.137, 2.7.1.154). Catalysed by phosphatidylinositol 3-kinase: KGM_201093; phosphatidylinositol-4-phosphate 3-kinase: KGM_205166.
  1-Phosphatidyl-1D-myo-inositol 3-phosphate => 1-Phosphatidyl-D-myo-inositol. 1-Phosphatidyl-1D-myo-inositol 3-phosphate + H2O <=> 1-Phosphatidyl-D-myo-inositol + Orthophosphate (R03363, EC 3.1.3.67). Catalysed by phosphatidylinositol-3,4,5-trisphosphate 3-phosphatase and dual-specificity protein phosphatase PTEN: KGM_201001.
  Phosphatidylinositol-3,4,5-trisphosphate => 1-Phosphatidyl-D-myo-inositol 4,5-bisphosphate. Phosphatidylinositol-3,4,5-trisphosphate + H2O <=> 1-Phosphatidyl-D-myo-inositol 4,5-bisphosphate + Orthophosphate (R04513, EC 3.1.3.67). Catalysed by phosphatidylinositol-3,4,5-trisphosphate 3-phosphatase and dual-specificity protein phosphatase PTEN: KGM_201001.
  1-Phosphatidyl-D-myo-inositol 4,5-bisphosphate => 1-Phosphatidyl-1D-myo-inositol 4-phosphate. 1-Phosphatidyl-D-myo-inositol 4,5-bisphosphate + H2O <=> 1-Phosphatidyl-1D-myo-inositol 4-phosphate + Orthophosphate (R04404, EC 3.1.3.36). Catalysed by inositol polyphosphate 5-phosphatase INPP5B/F: KGM_201865; inositol polyphosphate 5-phosphatase INPP5E: KGM_203621; synaptojanin: KGM_208501.
  1-Phosphatidyl-1D-myo-inositol 4-phosphate => 1-Phosphatidyl-1D-myo-inositol 3,4-bisphosphate. ATP + 1-Phosphatidyl-1D-myo-inositol 4-phosphate <=> ADP + 1-Phosphatidyl-1D-myo-inositol 3,4-bisphosphate (R05795, EC 2.7.1.154). Catalysed by phosphatidylinositol-4-phosphate 3-kinase: KGM_205166.
  1-Phosphatidyl-1D-myo-inositol 3-phosphate => 1-Phosphatidyl-1D-myo-inositol 3,5-bisphosphate. ATP + 1-Phosphatidyl-1D-myo-inositol 3-phosphate <=> ADP + 1-Phosphatidyl-1D-myo-inositol 3,5-bisphosphate (R05802, EC 2.7.1.150). Catalysed by 1-phosphatidylinositol-3-phosphate 5-kinase: KGM_210385.
  1-Phosphatidyl-1D-myo-inositol 3,5-bisphosphate => 1-Phosphatidyl-1D-myo-inositol 5-phosphate. 1-Phosphatidyl-1D-myo-inositol 3,5-bisphosphate + H2O <=> 1-Phosphatidyl-1D-myo-inositol 5-phosphate + Orthophosphate (R10928, EC 3.1.3.95). Catalysed by myotubularin-related protein 3/4: KGM_212740; myotubularin-related protein 6/7/8: KGM_216123.
  1-Phosphatidyl-1D-myo-inositol 5-phosphate => 1-Phosphatidyl-D-myo-inositol 4,5-bisphosphate. ATP + 1-Phosphatidyl-1D-myo-inositol 5-phosphate <=> ADP + 1-Phosphatidyl-D-myo-inositol 4,5-bisphosphate (R05803, EC 2.7.1.149). Catalysed by 1-phosphatidylinositol-5-phosphate 4-kinase: KGM_201073.
  1-Phosphatidyl-D-myo-inositol 4,5-bisphosphate => Phosphatidylinositol-3,4,5-trisphosphate. ATP + 1-Phosphatidyl-D-myo-inositol 4,5-bisphosphate <=> ADP + Phosphatidylinositol-3,4,5-trisphosphate (R04545, EC 2.7.1.153). Catalysed by phosphatidylinositol-4,5-bisphosphate 3-kinase catalytic subunit alpha/beta/delta: KGM_200172.
  Phosphatidylinositol-3,4,5-trisphosphate => 1-Phosphatidyl-1D-myo-inositol 3,4-bisphosphate. Phosphatidylinositol-3,4,5-trisphosphate + H2O <=> 1-Phosphatidyl-1D-myo-inositol 3,4-bisphosphate + Orthophosphate (R09827, EC 3.1.3.36). Catalysed by inositol polyphosphate 5-phosphatase INPP5B/F: KGM_201865; inositol polyphosphate 5-phosphatase INPP5E: KGM_203621; synaptojanin: KGM_208501.
  1-Phosphatidyl-1D-myo-inositol 3,5-bisphosphate => 1-Phosphatidyl-1D-myo-inositol 3-phosphate. 1-Phosphatidyl-1D-myo-inositol 3,5-bisphosphate + H2O <=> 1-Phosphatidyl-1D-myo-inositol 3-phosphate + Orthophosphate (R12124, EC 3.1.3.-). Catalysed by phosphatidylinositol 3,5-bisphosphate 5-phosphatase: KGM_208539.
  1-Phosphatidyl-1D-myo-inositol 4-phosphate => 1-Phosphatidyl-D-myo-inositol. 1-Phosphatidyl-1D-myo-inositol 4-phosphate + H2O <=> 1-Phosphatidyl-D-myo-inositol + Orthophosphate (R11680, EC 3.1.3.-). Catalysed by phosphatidylinositol 4-phosphatase: KGM_216162; phosphatidylinositol 4-phosphatase: KGM_210020.
  D-myo-Inositol 1,4,5-trisphosphate => 1D-myo-Inositol 1,4-bisphosphate. D-myo-Inositol 1,4,5-trisphosphate + H2O <=> 1D-myo-Inositol 1,4-bisphosphate + Orthophosphate (R03394, EC 3.1.3.56). Catalysed by inositol polyphosphate 5-phosphatase INPP5A: KGM_210258.
  1D-myo-Inositol 1,4-bisphosphate => myo-Inositol 4-phosphate. 1D-myo-Inositol 1,4-bisphosphate + H2O <=> myo-Inositol 4-phosphate + Orthophosphate (R03393, EC 3.1.3.57). Catalysed by inositol polyphosphate 1-phosphatase: KGM_211277.
  myo-Inositol 4-phosphate => myo-Inositol. myo-Inositol 4-phosphate + H2O <=> myo-Inositol + Orthophosphate (R01186, EC 3.1.3.25). Catalysed by myo-inositol-1(or 4)-monophosphatase: KGM_215056.
  D-myo-Inositol 1,4,5-trisphosphate => 1D-myo-Inositol 1,4,5,6-tetrakisphosphate. ATP + D-myo-Inositol 1,4,5-trisphosphate <=> ADP + 1D-myo-Inositol 1,4,5,6-tetrakisphosphate (R05800, EC 2.7.1.151). Catalysed by inositol-polyphosphate multikinase: KGM_213172.
  1D-myo-Inositol 1,4,5,6-tetrakisphosphate => 1D-myo-Inositol 1,3,4,5,6-pentakisphosphate. ATP + 1D-myo-Inositol 1,4,5,6-tetrakisphosphate <=> ADP + 1D-myo-Inositol 1,3,4,5,6-pentakisphosphate (R05801, EC 2.7.1.151). Catalysed by inositol-polyphosphate multikinase: KGM_213172.
  1D-myo-Inositol 1,3,4,5-tetrakisphosphate => D-myo-Inositol 1,4,5-trisphosphate. 1D-myo-Inositol 1,3,4,5-tetrakisphosphate + H2O <=> D-myo-Inositol 1,4,5-trisphosphate + Orthophosphate (R03434, EC 3.1.3.62). Catalysed by multiple inositol-polyphosphate phosphatase / 2,3-bisphosphoglycerate 3-phosphatase: KGM_206366, KGM_208133, KGM_215854, KGM_216080A, KGM_216080B.
  1D-myo-Inositol 1,3,4-trisphosphate => 1D-myo-Inositol 1,3,4,5-tetrakisphosphate. ATP + 1D-myo-Inositol 1,3,4-trisphosphate <=> ADP + 1D-myo-Inositol 1,3,4,5-tetrakisphosphate (R03428, EC 2.7.1.159). Catalysed by inositol-1,3,4-trisphosphate 5/6-kinase / inositol-tetrakisphosphate 1-kinase: KGM_207895.
  1-Diphosinositol pentakisphosphate => 1D-myo-Inositol 1,5-bis(diphosphate) 2,3,4,6-tetrakisphosphate. ATP + 1-Diphosinositol pentakisphosphate <=> ADP + 1D-myo-Inositol 1,5-bis(diphosphate) 2,3,4,6-tetrakisphosphate (R10548, EC 2.7.4.21). Catalysed by inositol-hexakisphosphate 5-kinase: KGM_207730.
  Phytic acid => 5-PP-InsP5. ATP + Phytic acid <=> ADP + 5-PP-InsP5 (R09087, EC 2.7.4.21). Catalysed by inositol-hexakisphosphate 5-kinase: KGM_207730.
  1D-myo-Inositol 3,4,5,6-tetrakisphosphate <=> 1D-myo-Inositol 1,3,4,5,6-pentakisphosphate. ATP + 1D-myo-Inositol 3,4,5,6-tetrakisphosphate <=> ADP + 1D-myo-Inositol 1,3,4,5,6-pentakisphosphate (R03479, EC 2.7.1.134). Catalysed by inositol-1,3,4-trisphosphate 5/6-kinase / inositol-tetrakisphosphate 1-kinase: KGM_207895.
  D-Glucose 6-phosphate <=> 1D-myo-Inositol 3-phosphate (R07324, EC 5.5.1.4). Catalysed by myo-inositol-1-phosphate synthase: KGM_209523.

Modules complete in this genome:
  Inositol phosphate metabolism, PI=> PIP2 => Ins(1,4,5)P3 => Ins(1,3,4,5)P4 (M00130)
